Peptidoglycan biosynthesis in Acidaminococcus intestini RyC-MR95

Class: Cell wall biogenesis. Proteins placed by automatic annotation (unreviewed entries).

Member: D-alanine--D-alanine ligase (EC 6.3.2.4). Genes: ddlA (Acin_1525, G4Q2T8)
  2 D-alanine + ATP = D-alanyl-D-alanine + ADP + phosphate + H(+) [RHEA:11224]
Member: UDP-N-acetylmuramate dehydrogenase (EC 1.3.1.98). Genes: murB (Acin_1476, G4Q2N9), murB (Acin_1288, G4Q8T0)
  UDP-N-acetyl-alpha-D-muramate + NADP(+) = UDP-N-acetyl-3-O-(1-carboxyvinyl)-alpha-D-glucosamine + NADPH + H(+) [RHEA:12248]
Member: glutamate racemase (EC 5.1.1.3). Genes: murI (Acin_0610, G4Q456), murI (Acin_2416, G4Q7T8)
  L-glutamate = D-glutamate [RHEA:12813]
Member: UDP-N-acetylmuramoyl-L-alanine--D-glutamate ligase (EC 6.3.2.9). Genes: murD (Acin_1528, G4Q2U1)
  UDP-N-acetyl-alpha-D-muramoyl-L-alanine + D-glutamate + ATP = UDP-N-acetyl-alpha-D-muramoyl-L-alanyl-D-glutamate + ADP + phosphate + H(+) [RHEA:16429]
Member: UDP-N-acetylglucosamine 1-carboxyvinyltransferase (EC 2.5.1.7). Genes: murA (Acin_1784, G4Q3K0)
  phosphoenolpyruvate + UDP-N-acetyl-alpha-D-glucosamine = UDP-N-acetyl-3-O-(1-carboxyvinyl)-alpha-D-glucosamine + phosphate [RHEA:18681]
Member: UDP-N-acetylmuramate--L-alanine ligase (EC 6.3.2.8). Genes: murC (Acin_1526, G4Q2T9)
  UDP-N-acetyl-alpha-D-muramate + L-alanine + ATP = UDP-N-acetyl-alpha-D-muramoyl-L-alanine + ADP + phosphate + H(+) [RHEA:23372]
Member: UDP-N-acetylmuramoyl-L-alanyl-D-glutamate--2,6-diaminopimelate ligase (EC 6.3.2.13). Genes: murE (Acin_1531, G4Q2U4)
  UDP-N-acetyl-alpha-D-muramoyl-L-alanyl-D-glutamate + meso-2,6-diaminopimelate + ATP = UDP-N-acetyl-alpha-D-muramoyl-L-alanyl-gamma-D-glutamyl-meso-2,6-diaminopimelate + ADP + phosphate + H(+) [RHEA:23676]
Member: peptidoglycan glycosyltransferase (EC 2.4.99.28). Genes: rodA (Acin_0310, G4Q825)
  [GlcNAc-(1->4)-Mur2Ac(oyl-L-Ala-gamma-D-Glu-L-Lys-D-Ala-D-Ala)](n)-di-trans,octa-cis-undecaprenyl diphosphate + beta-D-GlcNAc-(1->4)-Mur2Ac(oyl-L-Ala-gamma-D-Glu-L-Lys-D-Ala-D-Ala)-di-trans,octa-cis-undecaprenyl diphosphate = [GlcNAc-(1->4)-Mur2Ac(oyl-L-Ala-gamma-D-Glu-L-Lys-D-Ala-D-Ala)](n+1)-di-trans,octa-cis-undecaprenyl diphosphate + di-trans,octa-cis-undecaprenyl diphosphate + H(+) [RHEA:23708]
Member: UDP-N-acetylmuramoyl-tripeptide--D-alanyl-D-alanine ligase (EC 6.3.2.10). Genes: murF (Acin_1530, G4Q2U3)
  D-alanyl-D-alanine + UDP-N-acetyl-alpha-D-muramoyl-L-alanyl-gamma-D-glutamyl-meso-2,6-diaminopimelate + ATP = UDP-N-acetyl-alpha-D-muramoyl-L-alanyl-gamma-D-glutamyl-meso-2,6-diaminopimeloyl-D-alanyl-D-alanine + ADP + phosphate + H(+) [RHEA:28374]
Member: phospho-N-acetylmuramoyl-pentapeptide-transferase (EC 2.7.8.13). Genes: mraY (Acin_1529, G4Q2U2)
  UDP-N-acetyl-alpha-D-muramoyl-L-alanyl-gamma-D-glutamyl-meso-2,6-diaminopimeloyl-D-alanyl-D-alanine + di-trans,octa-cis-undecaprenyl phosphate = di-trans,octa-cis-undecaprenyl diphospho-N-acetyl-alpha-D-muramoyl-L-alanyl-D-glutamyl-meso-2,6-diaminopimeloyl-D-alanyl-D-alanine + UMP [RHEA:28386]
Member: undecaprenyldiphospho-muramoylpentapeptide beta-N-acetylglucosaminyltransferase (EC 2.4.1.227). Genes: murG (Acin_1527, G4Q2U0)
  di-trans,octa-cis-undecaprenyl diphospho-N-acetyl-alpha-D-muramoyl-L-alanyl-D-glutamyl-meso-2,6-diaminopimeloyl-D-alanyl-D-alanine + UDP-N-acetyl-alpha-D-glucosamine = di-trans,octa-cis-undecaprenyl diphospho-[N-acetyl-alpha-D-glucosaminyl-(1->4)]-N-acetyl-alpha-D-muramoyl-L-alanyl-D-glutamyl-meso-2,6-diaminopimeloyl-D-alanyl-D-alanine + UDP + H(+) [RHEA:31227]
Other members. Genes: Acin_0334 (G4Q8E9)
